Xylose utilization in Eutrema salsugineum

Organism: Eutrema salsugineum. PlantSEED functional roles with their genes and reactions; genes were assigned by protein similarity to curated Arabidopsis enzymes.

Xylose isomerase (EC 5.3.1.5)
  genes: Thhalv10013406m
  alpha-D-Xylose <=> D-Lyxulose
  beta-D-Xylose <=> D-Lyxulose
Xylulose kinase (EC 2.7.1.17)
  genes: Thhalv10013140m, Thhalv10000118m
  ATP + D-Lyxulose <=> ADP + H+ + D-Xylulose5-phosphate

Class: Carbohydrates

MetaCyc pathways covered: D-xylose degradation I